Protoporphyrin-IX biosynthesis in Amanita muscaria Koide BX008

Class: Porphyrin-containing compound metabolism. Proteins placed by automatic annotation (unreviewed entries).

Sub-pathway: 5-aminolevulinate from glycine
Step 1 of 1: 5-aminolevulinate synthase (EC 2.3.1.37). Genes: M378DRAFT_158803 (A0A0C2XFQ3)
  succinyl-CoA + glycine + H(+) = 5-aminolevulinate + CO2 + CoA [RHEA:12921]

Sub-pathway: coproporphyrinogen-III from 5-aminolevulinate
Step 1 of 4: porphobilinogen synthase (EC 4.2.1.24). Genes: M378DRAFT_831693 (A0A0C2XIL4)
  2 5-aminolevulinate = porphobilinogen + 2 H2O + H(+) [RHEA:24064]
Step 4 of 4: uroporphyrinogen decarboxylase (EC 4.1.1.37). Genes: M378DRAFT_121472 (A0A0C2X238)
  uroporphyrinogen III + 4 H(+) = coproporphyrinogen III + 4 CO2 [RHEA:19865]

Sub-pathway: protoporphyrin-IX from protoporphyrinogen-IX
Step 1 of 1: protoporphyrinogen oxidase (EC 1.3.3.4). Genes: M378DRAFT_164453 (A0A0C2SJK8)
  protoporphyrinogen IX + 3 O2 = protoporphyrin IX + 3 H2O2 [RHEA:25576]

Not placed at a step:
Other members. Genes: M378DRAFT_188197 (A0A0C2WBI8), M378DRAFT_108636 (A0A0C2WZ90), M378DRAFT_159805 (A0A0C2XEX1)
